Pathway: mRNA surveillance pathway - Primulina huaijiensis
KEGG pathway phua03015
Organism: Primulina huaijiensis (Eukaryotes > Plants > Eudicots > African violet family)
Derived from the reference map by orthology, which does not show that the pathway is active here.
Only part of this genome's gene assignments is listed here.
Class: Genetic Information Processing > Translation

The mRNA surveillance pathway is a quality control mechanism that detects and degrades abnormal mRNAs. These pathways include nonsense-mediated mRNA decay (NMD), nonstop mRNA decay (NSD), and no-go decay (NGD). NMD is a mechanism that eliminates mRNAs containing premature translation-termination codons (PTCs). In vertebrates, PTCs trigger efficient NMD when located upstream of an exon junction complex (EJC). Upf3, together with Upf1 and Upf2, may signal the presence of the PTC to the 5'end of the transcript, resulting in decapping and rapid exonucleolytic digestion of the mRNA. In the NSD pathway, which targets mRNAs lacking termination codons, the ribosome is believed to translate through the 3' untranslated region and stall at the end of the poly(A) tail. NSD involves an eRF3-like protein, Ski7p, which is hypothesized to bind the empty A site of the ribosome and recruit the exosome to degrade the mRNA from the 3' end. NGD targets mRNAs with stalls in translation elongation for endonucleolytic cleavage in a process involving the Dom34 and Hbs1 proteins.

## Interactions and regulation (reference wiring, genes placed by orthology)
140959202 [NCBP1]/140976825 [NCBP1] binds 140988238 [UPF1].
The complex of 140957077 [CPSF3] + 140982800 [CPSF2] + 140986008 [CPSF1] binds the complex of 140984183 [PFS2] + 140957841 [PPP1C] group (140957841 [PPP1C], 140959933 [PPP1C], 140959945 [PPP1C], 140965901 [PPP1C], 140973524 [PPP1C], 140973941 [PPP1C], 140979479 [PPP1C], 140980686 [PPP1C], 140985282 [PPP1C]) + 140991727 [SSU72].
140962111 [SYMPK] binds the complex of 140958649 [CSTF1] + 140978404 [CSTF2] + 140956984 [CSTF3].
140966207 [MSI] binds 140957007 [PABPC] group (140957007 [PABPC], 140958962 [PABPC], 140973660 [PABPC], 140986127 [PABPC]).
140982832 [ETF1] binds the complex of 140988238 [UPF1] + 140978350 [UPF2] + 140987854 [UPF3].
140991609 [SMG1] binds 140956973 [PPP2C] group (140956973 [PPP2C], 140958986 [PPP2C], 140964762 [PPP2C], 140972829 [PPP2C], 140974533 [PPP2C], 140975352 [PPP2C], 140975354 [PPP2C], 140981063 [PPP2C], 140984542 [PPP2C], 140976635 [PPP2R5]).
140991609 [SMG1] activates 140988238 [UPF1] by phosphorylation and binding.
140984436 [HBS1] binds 140989513 [PELO].

## Genes
140967917: mRNA cap guanine-N(7) methyltransferase 1-like isoform X1 [K00565; EC 2.1.1.56]
140988954: mRNA cap guanine-N(7) methyltransferase 1-like isoform X1 [K00565; EC 2.1.1.56]
140990537: mRNA cap guanine-N(7) methyltransferase 2-like [K00565; EC 2.1.1.56]
140982832: eukaryotic peptide chain release factor subunit 1-3 [K03265]
140956973: serine/threonine-protein phosphatase PP2A-2 catalytic subunit-like [K04382; EC 3.1.3.16]
140958986: serine/threonine-protein phosphatase PP2A catalytic subunit-like [K04382; EC 3.1.3.16]
140964762: serine/threonine-protein phosphatase PP2A-2 catalytic subunit-like [K04382; EC 3.1.3.16]
140972829: serine/threonine-protein phosphatase PP2A-2 catalytic subunit [K04382; EC 3.1.3.16]
140974533: serine/threonine-protein phosphatase PP2A-2 catalytic subunit-like [K04382; EC 3.1.3.16]
140975352: serine/threonine-protein phosphatase PP2A-2 catalytic subunit-like [K04382; EC 3.1.3.16]
140975354: serine/threonine-protein phosphatase PP2A-2 catalytic subunit-like [K04382; EC 3.1.3.16]
140981063: serine/threonine-protein phosphatase PP2A-2 catalytic subunit [K04382; EC 3.1.3.16]
140984542: serine/threonine-protein phosphatase PP2A-2 catalytic subunit-like [K04382; EC 3.1.3.16]
140962111: symplekin [K06100]
140957841: serine/threonine-protein phosphatase PP1 isoform X1 [K06269; EC 3.1.3.16]
140959933: serine/threonine-protein phosphatase PP1 isozyme 9-like [K06269; EC 3.1.3.16]
140959945: serine/threonine-protein phosphatase PP1 isozyme 2-like isoform X1 [K06269; EC 3.1.3.16]
140965901: serine/threonine-protein phosphatase PP1 isozyme 2-like isoform X1 [K06269; EC 3.1.3.16]
140973524: serine/threonine-protein phosphatase PP1 [K06269; EC 3.1.3.16]
140973941: serine/threonine-protein phosphatase PP1 isozyme 3 [K06269; EC 3.1.3.16]
140979479: serine/threonine-protein phosphatase PP1 isozyme 2-like [K06269; EC 3.1.3.16]
140980686: serine/threonine-protein phosphatase PP1 isozyme 2 [K06269; EC 3.1.3.16]
140985282: serine/threonine-protein phosphatase PP1-like isoform X1 [K06269; EC 3.1.3.16]
140989513: protein PELOTA 1-like isoform X1 [K06965]
140991609: uncharacterized protein isoform X1 [K08873; EC 2.7.11.1]
140976635: serine/threonine protein phosphatase 2A 57 kDa regulatory subunit B' beta isoform-like isoform X1 [K11584]
140979809: DEAD-box ATP-dependent RNA helicase 15-like [K12812; EC 5.6.2.7]
140982736: DEAD-box ATP-dependent RNA helicase 15 isoform X1 [K12812; EC 5.6.2.7]
140979728: RNA-binding protein Y14A-like [K12876]
140981313: RNA-binding protein Y14-like [K12876]
140965908: protein mago nashi homolog [K12877]
140977061: protein mago nashi homolog 2 [K12877]
140957351: THO complex subunit 4A-like [K12881]
140973080: THO complex subunit 4A-like isoform X1 [K12881]
140959202: nuclear cap-binding protein subunit 1-like isoform X1 [K12882]
140976825: nuclear cap-binding protein subunit 1-like isoform X1 [K12882]
140984635: eukaryotic initiation factor 4A-3 [K13025; EC 5.6.2.7]
140957007: polyadenylate-binding protein 2-like [K13126]
140958962: polyadenylate-binding protein 2-like [K13126]
140973660: polyadenylate-binding protein 2-like [K13126]
140986127: polyadenylate-binding protein 2-like [K13126]
140958454: uncharacterized protein isoform X1 [K13171]
140959808: partner of Y14 and mago [K14294]
140981091: RNA-binding protein with serine-rich domain 1 [K14325]
140988238: regulator of nonsense transcripts 1 homolog isoform X1 [K14326; EC 5.6.2.5, 5.6.2.3]
140978350: regulator of nonsense transcripts 2 [K14327]
140987854: regulator of nonsense transcripts 3 [K14328]
140966058: nuclear poly(A) polymerase 1-like isoform X1 [K14376; EC 2.7.7.19]
140967699: nuclear poly(A) polymerase 1-like [K14376; EC 2.7.7.19]
140983535: protein CLP1 homolog [K14399; EC 2.7.1.78]
140986008: cleavage and polyadenylation specificity factor subunit 1 [K14401]
140982800: cleavage and polyadenylation specificity factor subunit 2 [K14402]
140957077: cleavage and polyadenylation specificity factor subunit 3 [K14403; EC 3.1.27.-]
140958649: cleavage stimulation factor subunit 1 [K14406]
140978404: cleavage stimulation factor subunit 2 [K14407]
140956984: cleavage stimulation factor subunit 3 [K14408]
140966207: heterogeneous nuclear ribonucleoprotein 1-like [K14411]
140984436: elongation factor 1 alpha-like protein [K14416]
140984183: polyadenylation factor subunit 2 [K15542]
140991727: uncharacterized protein [K15544; EC 3.1.3.16]
140971208: DEAD-box ATP-dependent RNA helicase 38 [K18655; EC 5.6.2.7]
